Protein biosynthesis > translation initiation > mRNA loading > eIF4F mRNA unwinding complex > component eIF4G
Avicennia marina, MapMan bin assignment (PLAZA 5.0)

Identifier: 17.4.2.3.2
Parent bin: Protein biosynthesis > translation initiation > mRNA loading > eIF4F mRNA unwinding complex

Genes assigned to this bin (2):
- MSTRG.28136
- MSTRG.4951
